Biosynthesis of various plant secondary metabolites - Angustibacter sp. McL0619
KEGG pathway angu00999
Organism: Angustibacter sp. McL0619
The steps and any description are KEGG's general ones. This genome's genes are matched to them by orthology.
Only part of this genome's gene assignments is listed here.
Class: Metabolism > Biosynthesis of other secondary metabolites

[Reactions]
  L-Methionine => S-Adenosyl-L-methionine. Orthophosphate + Diphosphate + S-Adenosyl-L-methionine <=> ATP + L-Methionine + H2O (R00177, EC 2.5.1.6). Catalysed by S-adenosylmethionine synthetase: metK (ACPPVT_10220).
